# RNA processing > messenger ribonucleoparticle (mRNP) export > TREX/THO mRNP trafficking complex > THO subcomplex > component THOC1/HPR1

Organism: Avicennia marina
Source: MapMan bin assignment (PLAZA 5.0)

Genes assigned to this bin (1):
- MSTRG.16978

Identifier: 16.10.1.1.1
Parent bin: RNA processing > messenger ribonucleoparticle (mRNP) export > TREX/THO mRNP trafficking complex > THO subcomplex
